EMBL GEMs Noviherbaspirillum denitrificans TSA40: Carbohydrates and related molecules
Organism: Noviherbaspirillum denitrificans TSA40
9 reactions and 4 genes.
The model file names no subsystems; reactions are grouped by the subsystem or pathway that their identifiers have in BiGG, VMH, KEGG or MetaCyc, so a group may be only a fragment of its pathway.

1. Aldehyde dehydrogenase  propanal  NAD
   H2O + Nicotinamide adenine dinucleotide + Propanal => 2 H+ + Nicotinamide adenine dinucleotide - reduced + Propionate (n-C3:0)  (cytosol)
   Genes: WP_088706459.1

2. Aldehyde dehydrogenase  aminoacetaldehyde  NAD
   H2O + Nicotinamide adenine dinucleotide + Aminoacetaldehyde => Glycine + H+ + Nicotinamide adenine dinucleotide - reduced  (cytosol)
   Genes: WP_088706459.1

3. Aldehyde dehydrogenase  hexanal  NAD, EC 1.2.1.3, 1.2.1.36, 1.2.1.48
   H2O + Nicotinamide adenine dinucleotide + Hexanal => 2 H+ + Hexanoate (n-C6:0) + Nicotinamide adenine dinucleotide - reduced  (cytosol)
   Genes: WP_088706459.1

4. FORAMD, EC 3.5.1.49
   H2O + Formamide => Formate + Ammonium  (cytosol)

5. Glucarate dehydratase, EC 4.2.1.40
   D-Glucarate => H2O + 5 Dehydro 4 deoxy D glucarate  (cytosol)
   Genes: WP_088706683.1

6. 5 dehydro 4 deoxyglucarate aldolase, EC 4.1.2.20
   5 Dehydro 4 deoxy D glucarate => Pyruvate + 2 Hydroxy 3 oxopropanoate  (cytosol)

7. 2 hydroxy 3 oxopropionate reductase  NAD, EC 1.1.1, 1.1.1.60
   (R)-Glycerate + Nicotinamide adenine dinucleotide <=> H+ + Nicotinamide adenine dinucleotide - reduced + 2 Hydroxy 3 oxopropanoate  (cytosol)
   Genes: WP_088706533.1

8. Inositol catabolic reactions  lumped
   ATP + 2-Inosose => ADP + Dihydroxyacetone phosphate + 2 H+ + Malonate semialdehyde  (cytosol)

9. Maltodextrin glucosidase  dextrin
   2 H2O + Dextrin => 2 D-Glucose  (cytosol)
   Genes: WP_088708580.1

Genes: WP_088706459.1, WP_088706683.1, WP_088706533.1, WP_088708580.1